Carbohydrate-active enzymes of one genome, by CAZy family (locus or protein name [GenBank protein]).
Glycoside Hydrolases (GH) in 2 proteins; GlycosylTransferases (GT) in 11 proteins; Carbohydrate Esterases (CE) in 1 proteins

GH23
  ACP4DX_02995 (fragment) [XTI76423.1]
GH73
  ACP4DX_01865 [XTI76208.1]
GT2
  ACP4DX_01580 [XTI76152.1]
  ACP4DX_01630 [XTI76162.1]
  ACP4DX_04045 [XTI75256.1]
GT4
  ACP4DX_04170 [XTI75280.1]
  ACP4DX_04015 (fragment) [XTI75250.1]
GT28
  ACP4DX_01340 [XTI76114.1]
  ACP4DX_05065 (MurG) [XTI75435.1]
GT51
  ACP4DX_05290 [XTI75480.1]
GT119
  ACP4DX_05070 [XTI75436.1]
  ACP4DX_04125 (RodA) [XTI76583.1]
  ACP4DX_06595 [XTI75707.1]
CE4
  ACP4DX_02705 [XTI76369.1]

The entry described above is Parvimonas sp. G1604.